Arginine and proline metabolism - Scleropages formosus (Asian bonytongue)
KEGG pathway sfm00330
Organism: Scleropages formosus (Asian bonytongue) (Eukaryotes > Animals > Fishes > other Teleostei)
Projected from a reference pathway through KEGG orthologs, so not all of it need apply to this organism.
Class: Metabolism > Amino acid metabolism

## Proline metabolism (module M00972, complete in this genome)
1) L-Ornithine <=> L-Glutamate 5-semialdehyde. L-Ornithine + 2-Oxoglutarate <=> L-Glutamate 5-semialdehyde + L-Glutamate (R00667, EC 2.6.1.13). Catalysed by ornithine--oxo-acid transaminase: oat (108939503).
2) L-Glutamate 5-semialdehyde <=> (S)-1-Pyrroline-5-carboxylate. L-Glutamate 5-semialdehyde <=> (S)-1-Pyrroline-5-carboxylate + H2O (R03314). Non-enzymatic.
3) (S)-1-Pyrroline-5-carboxylate <=> L-Proline. L-Proline + NAD+ <=> (S)-1-Pyrroline-5-carboxylate + NADH + H+ (R01248, EC 1.5.1.2). Catalysed by pyrroline-5-carboxylate reductase: pycr1b (108930196), pycr3 (108932655), 108940808. Alternatively: L-Proline + NADP+ <=> (S)-1-Pyrroline-5-carboxylate + NADPH + H+ (R01251, EC 1.5.1.2). Catalysed by pyrroline-5-carboxylate reductase: pycr1b, pycr3, 108940808.
4) L-Proline => (S)-1-Pyrroline-5-carboxylate. L-Proline + Quinone <=> (S)-1-Pyrroline-5-carboxylate + Hydroquinone (R01253, EC 1.5.5.2). Catalysed by proline dehydrogenase: prodha (108935842).

## Creatine pathway (module M00047, complete in this genome)
1) L-Arginine <=> Guanidinoacetate. L-Arginine + Glycine <=> L-Ornithine + Guanidinoacetate (R00565, EC 2.1.4.1). Catalysed by glycine amidinotransferase: gatm (108941032).
2) Guanidinoacetate => Creatine. S-Adenosyl-L-methionine + Guanidinoacetate <=> S-Adenosyl-L-homocysteine + Creatine (R01883, EC 2.1.1.2). Catalysed by guanidinoacetate N-methyltransferase: gamt (108930551).
3) Creatine => Phosphocreatine. ATP + Creatine <=> ADP + Phosphocreatine (R01881, EC 2.7.3.2). Catalysed by creatine kinase: 108918078, 108919626, 108930024, 108938966, ckmt1 (108941071), 114912339; creatine kinase M-type: ckmb (108928731), 108933598, ckma (108934248).
4) Phosphocreatine => Creatinine. Phosphocreatine <=> Creatinine + Orthophosphate (R07420). Non-enzymatic.

## Proline biosynthesis, glutamate => proline (module M00015, complete in this genome)
1) L-Glutamate => L-Glutamyl 5-phosphate. ATP + L-Glutamate <=> ADP + L-Glutamyl 5-phosphate (R00239, EC 2.7.2.11). Catalysed by delta-1-pyrroline-5-carboxylate synthetase: 108932698, aldh18a1 (108940430).
2) L-Glutamyl 5-phosphate => L-Glutamate 5-semialdehyde. L-Glutamate 5-semialdehyde + Orthophosphate + NADP+ <=> L-Glutamyl 5-phosphate + NADPH + H+ (R03313, EC 1.2.1.41). Catalysed by delta-1-pyrroline-5-carboxylate synthetase: 108932698, aldh18a1.
3) L-Glutamate 5-semialdehyde <=> (S)-1-Pyrroline-5-carboxylate. L-Glutamate 5-semialdehyde <=> (S)-1-Pyrroline-5-carboxylate + H2O (R03314). Non-enzymatic.
4) (S)-1-Pyrroline-5-carboxylate <=> L-Proline. Reaction R01251 (pycr1b, pycr3, 108940808), as in step 3 of module M00972.

## Polyamine biosynthesis, arginine => ornithine => putrescine (module M00134, complete in this genome)
1) L-Arginine => L-Ornithine. L-Arginine + H2O <=> L-Ornithine + Urea (R00551, EC 3.5.3.1). Catalysed by arginase: arg2 (108919342), arg1 (108939655).
2) L-Ornithine => Putrescine. L-Ornithine <=> Putrescine + CO2 (R00670, EC 4.1.1.17). Catalysed by ornithine decarboxylase: odc1 (108923636).

## GABA biosynthesis, eukaryotes, putrescine => GABA (module M00135, complete in this genome)
1) Putrescine => N-Acetylputrescine. Reaction R01156. No gene is listed for this step.
2) N-Acetylputrescine => N4-Acetylaminobutanal. N-Acetylputrescine + H2O + Oxygen <=> N4-Acetylaminobutanal + Ammonia + Hydrogen peroxide (R04025, EC 1.4.3.4). Catalysed by monoamine oxidase: 108923575, 108925327, maoa (108933204).
3) N4-Acetylaminobutanal => 4-Acetamidobutanoate. N4-Acetylaminobutanal + NAD+ + H2O <=> 4-Acetamidobutanoate + NADH + H+ (R05050, EC 1.2.1.3). Catalysed by aldehyde dehydrogenase (NAD+): 108921257, 108932472, aldh2 (108934828), aldh16a1 (108941627); aldehyde dehydrogenase family 9 member A1: 108935320, 108935571; aldehyde dehydrogenase family 7 member A1: aldh7a1 (108929860).
4) 4-Acetamidobutanoate => 4-Aminobutanoate. Reaction R01987. No gene is listed for this step.

## Polyamine biosynthesis, arginine => agmatine => putrescine => spermidine (module M00133, partly present)
1) L-Arginine => Agmatine. Reaction R00566. No gene is listed for this step.
2) Agmatine => Putrescine. Reaction R01157. No gene is listed for this step.
3) New starting compound: S-Adenosyl-L-methionine => S-Adenosylmethioninamine. S-Adenosyl-L-methionine + H+ <=> S-Adenosylmethioninamine + CO2 (R00178, EC 4.1.1.50). Catalysed by S-adenosylmethionine decarboxylase: amd1 (108929389).
4) S-Adenosylmethioninamine + Putrescine => Spermidine. S-Adenosylmethioninamine + Putrescine <=> 5'-Methylthioadenosine + Spermidine (R01920, EC 2.5.1.16). Catalysed by spermidine synthase: srm (108934898).

## Further reactions
  L-Glutamate 5-semialdehyde => L-Glutamate. L-Glutamate 5-semialdehyde + NADP+ + H2O <=> L-Glutamate + NADPH + H+ (R13148, EC 1.2.1.88). Catalysed by 1-pyrroline-5-carboxylate dehydrogenase: aldh4a1 (108918152).
  L-Arginine => N(omega)-Hydroxyarginine. L-Arginine + Oxygen + NADPH + H+ <=> N(omega)-Hydroxyarginine + NADP+ + H2O (R00558, EC 1.14.13.39). Catalysed by nitric-oxide synthase, brain: nos1 (108927312); nitric-oxide synthase, inducible: nos2b (108932266).
  N(omega)-Hydroxyarginine => Nitric oxide. NADPH + 2 N(omega)-Hydroxyarginine + 2 Oxygen + H+ <=> NADP+ + 2 Nitric oxide + 2 L-Citrulline + 2 H2O (R00111, EC 1.14.13.39). Catalysed by nitric-oxide synthase, brain: nos1; nitric-oxide synthase, inducible: nos2b.
  4-Guanidinobutanoate <=> 4-Aminobutanoate. 4-Guanidinobutanoate + H2O <=> 4-Aminobutanoate + Urea (R01990, EC 3.5.3.7). Catalysed by taurocyamine/4-guanidinobutanoate/3-guanidinopropanoate hydrolase: agmat (108939182).
  4-Aminobutanoate => 4-Guanidinobutanoate. L-Arginine + 4-Aminobutanoate <=> L-Ornithine + 4-Guanidinobutanoate (R01989, EC 2.1.4.1). Catalysed by glycine amidinotransferase: gatm.
  4-Aminobutanoate <=> Homocarnosine. ATP + L-Histidine + 4-Aminobutanoate <=> ADP + Orthophosphate + Homocarnosine (R01991, EC 6.3.2.11). Catalysed by carnosine synthase: carns1 (108935907).
  4-Aminobutanoate => Homocarnosine. Homocarnosine + H2O <=> 4-Aminobutanoate + L-Histidine (R01992, EC 3.4.13.18, 3.4.13.20). Catalysed by beta-Ala-His dipeptidase: 108940582; cytosolic nonspecific dipeptidase: cndp2 (108933337), 108940590.
  Putrescine => 4-Aminobutyraldehyde. Putrescine + Oxygen + H2O <=> 4-Aminobutyraldehyde + Ammonia + Hydrogen peroxide (R01151, EC 1.4.3.22). Catalysed by diamine oxidase: aoc1 (108935426).
  4-Aminobutyraldehyde => 4-Aminobutanoate. 4-Aminobutyraldehyde + NADP+ + H2O <=> 4-Aminobutanoate + NADPH + H+ (R01986, EC 1.2.1.3). Catalysed by aldehyde dehydrogenase (NAD+): 108921257, 108932472, aldh2, aldh16a1; aldehyde dehydrogenase family 9 member A1: 108935320, 108935571; aldehyde dehydrogenase family 7 member A1: aldh7a1.
  4-Aminobutyraldehyde => 4-Aminobutanoate. 4-Aminobutyraldehyde + NAD+ + H2O <=> 4-Aminobutanoate + NADH + H+ (R02549, EC 1.2.1.3). Catalysed by aldehyde dehydrogenase (NAD+): 108921257, 108932472, aldh2, aldh16a1; aldehyde dehydrogenase family 9 member A1: 108935320, 108935571; aldehyde dehydrogenase family 7 member A1: aldh7a1.
  Putrescine => N-Acetylputrescine. Acetyl-CoA + Putrescine <=> CoA + N-Acetylputrescine (R01154, EC 2.3.1.57). Catalysed by diamine N-acetyltransferase: 108918661, sat2 (108922899), 108923836, 108923837, sat1 (108939736).
  S-Adenosylmethioninamine + Spermidine => Spermine. S-Adenosylmethioninamine + Spermidine <=> 5'-Methylthioadenosine + Spermine (R02869, EC 2.5.1.22). Catalysed by spermine synthase: sms (108939723).
  Spermine => Spermidine. Spermine + Oxygen + H2O <=> Spermidine + 3-Aminopropanal + Hydrogen peroxide (R09076, EC 1.5.3.16). Catalysed by spermine oxidase: paox1 (108919046), smox (108924477).
  L-Glutamate 5-semialdehyde => L-Glutamate. L-Glutamate 5-semialdehyde + NAD+ + H2O <=> L-Glutamate + NADH + H+ (R00245, EC 1.2.1.88). Catalysed by 1-pyrroline-5-carboxylate dehydrogenase: aldh4a1.
  (S)-1-Pyrroline-5-carboxylate => L-Glutamate. (S)-1-Pyrroline-5-carboxylate + NAD+ + 2 H2O <=> L-Glutamate + NADH + H+ (R00707, EC 1.2.1.88). Catalysed by 1-pyrroline-5-carboxylate dehydrogenase: aldh4a1.
  L-Proline => Hydroxyproline. L-Proline + 2-Oxoglutarate + Oxygen <=> Hydroxyproline + Succinate + CO2 (R01252, EC 1.14.11.2). Catalysed by prolyl 4-hydroxylase: 108929731, p4ha1b (108932883), 108934166, 108934273, 108934421, p4ha1a (108939654).
  Hydroxyproline => L-1-Pyrroline-3-hydroxy-5-carboxylate. Hydroxyproline + Quinone <=> L-1-Pyrroline-3-hydroxy-5-carboxylate + Hydroquinone (R03295, EC 1.5.5.3). Catalysed by hydroxyproline dehydrogenase: prodh2 (108933021).
  L-1-Pyrroline-3-hydroxy-5-carboxylate => Hydroxyproline. Hydroxyproline + NAD+ <=> L-1-Pyrroline-3-hydroxy-5-carboxylate + NADH + H+ (R03291, EC 1.5.1.2). Catalysed by pyrroline-5-carboxylate reductase: pycr1b, pycr3, 108940808.
  L-1-Pyrroline-3-hydroxy-5-carboxylate => Hydroxyproline. Hydroxyproline + NADP+ <=> L-1-Pyrroline-3-hydroxy-5-carboxylate + NADPH + H+ (R03293, EC 1.5.1.2). Catalysed by pyrroline-5-carboxylate reductase: pycr1b, pycr3, 108940808.
  L-4-Hydroxyglutamate semialdehyde => L-erythro-4-Hydroxyglutamate. L-erythro-4-Hydroxyglutamate + NADH + H+ <=> L-4-Hydroxyglutamate semialdehyde + NAD+ + H2O (R05051, EC 1.2.1.88). Catalysed by 1-pyrroline-5-carboxylate dehydrogenase: aldh4a1.
  L-erythro-4-Hydroxyglutamate => (4R)-4-Hydroxy-2-oxoglutarate. L-erythro-4-Hydroxyglutamate + 2-Oxoglutarate <=> (4R)-4-Hydroxy-2-oxoglutarate + L-Glutamate (R05052, EC 2.6.1.1). Catalysed by aspartate aminotransferase, cytoplasmic: got1 (108942587); aspartate aminotransferase, mitochondrial: got2 (108927189).
  (4R)-4-Hydroxy-2-oxoglutarate => Glyoxylate + Pyruvate. (4R)-4-Hydroxy-2-oxoglutarate <=> Pyruvate + Glyoxylate (R00471, EC 4.1.3.16). Catalysed by 4-hydroxy-2-oxoglutarate aldolase: hoga1 (108924852).
  L-1-Pyrroline-3-hydroxy-5-carboxylate => L-erythro-4-Hydroxyglutamate. L-1-Pyrroline-3-hydroxy-5-carboxylate + NAD+ + 2 H2O <=> L-erythro-4-Hydroxyglutamate + NADH + H+ (R04444, EC 1.2.1.88). Catalysed by 1-pyrroline-5-carboxylate dehydrogenase: aldh4a1.
  L-1-Pyrroline-3-hydroxy-5-carboxylate => L-erythro-4-Hydroxyglutamate. L-1-Pyrroline-3-hydroxy-5-carboxylate + NADP+ + 2 H2O <=> L-erythro-4-Hydroxyglutamate + NADPH + H+ (R04445, EC 1.2.1.88). Catalysed by 1-pyrroline-5-carboxylate dehydrogenase: aldh4a1.
  D-Proline => 1-Pyrroline-2-carboxylate. D-Proline + Oxygen <=> 1-Pyrroline-2-carboxylate + Hydrogen peroxide (R02894, EC 1.4.3.3). Catalysed by D-amino-acid oxidase: dao (108932590).
  Peptide => L-Proline. Peptide + H2O <=> L-Proline + Peptide (R00135, EC 3.4.11.5). Catalysed by cytosol aminopeptidase: lap3 (108924412).
  trans-3-Hydroxy-L-proline => 1-Pyrroline-2-carboxylate. trans-3-Hydroxy-L-proline <=> 1-Pyrroline-2-carboxylate + H2O (R04374, EC 4.2.1.77). Catalysed by trans-L-3-hydroxyproline dehydratase: l3hypdh (108930829).

## Compounds on the reference map, across all species
Peptide; S-Adenosyl-L-methionine; Pyruvate; L-Glutamate; Glyoxylate; L-Arginine; L-Ornithine; Urea; Putrescine; L-Proline; Agmatine; Sarcosine; p-Coumaroyl-CoA; Creatine; Spermidine; 4-Aminobutanoate; Feruloyl-CoA; 5-Aminopentanoate; N-Carbamoylputrescine; L-Aspartate 4-semialdehyde; Nitric oxide; 4-Aminobutyraldehyde; Guanidinoacetate; Spermine; D-Proline; Creatinine; Homocarnosine; 1,3-Diaminopropane; 4-Guanidinobutanoate; N-Carbamoylsarcosine; 5-Amino-2-oxopentanoic acid; S-Adenosylmethioninamine; Hydroxyproline; L-Glutamate 5-semialdehyde; N-Acetyl-L-glutamate 5-semialdehyde; Nopaline; Phosphocreatine; N-Methylhydantoin; 4-Guanidinobutanal; N-Acetylputrescine; 4-Acetamidobutanoate; 4-Guanidinobutanamide; Phosphoguanidinoacetate; L-Glutamyl 5-phosphate; N2-Succinyl-L-arginine; Norspermidine; N2-Succinyl-L-ornithine; 1-Pyrroline-2-carboxylate; 5-Guanidino-2-oxopentanoate; (S)-1-Pyrroline-5-carboxylate; Octopine; L-1-Pyrroline-3-hydroxy-5-carboxylate; trans-3-Hydroxy-L-proline; N-Succinyl-L-glutamate; N-Succinyl-L-glutamate 5-semialdehyde; N(omega)-Hydroxyarginine; N4-Acetylaminobutanal; L-4-Hydroxyglutamate semialdehyde; L-Arginine phosphate; (4R)-4-Hydroxy-2-oxoglutarate; L-erythro-4-Hydroxyglutamate; Feruloylputrescine; gamma-L-Glutamylputrescine; gamma-Glutamyl-gamma-aminobutyraldehyde; 4-(L-gamma-Glutamylamino)butanoate; Carboxyspermidine; Carboxynorspermidine; p-Coumaroylputrescine; cis-3-Hydroxy-L-proline; N1-(3-Aminopropyl)agmatine; N1-[(S)-3-amino-3-carboxypropyl]agmatine

## Modules complete in this genome
  Polyamine biosynthesis, arginine => ornithine => putrescine (M00134)
  GABA biosynthesis, eukaryotes, putrescine => GABA (M00135)
  Creatine pathway (M00047)
  Proline biosynthesis, glutamate => proline (M00015)
  Proline degradation, proline => glutamate (M00970)
  Proline metabolism (M00972)

## Related pathways
  Citrate cycle (TCA cycle); Arginine biosynthesis; Alanine, aspartate and glutamate metabolism; Glycine, serine and threonine metabolism; Cysteine and methionine metabolism; Lysine degradation; beta-Alanine metabolism; D-Amino acid metabolism; Glutathione metabolism; Glyoxylate and dicarboxylate metabolism; Butanoate metabolism; Pantothenate and CoA biosynthesis
